UMP biosynthesis via de novo pathway in Novimethylophilus kurashikiensis

Class: Pyrimidine metabolism. Proteins placed by automatic annotation (unreviewed entries).

Sub-pathway: (S)-dihydroorotate from bicarbonate
Step 1 of 3: carbamoyl-phosphate synthase (glutamine-hydrolyzing) (EC 6.3.5.5); glutaminase (EC 3.5.1.2). Genes: carA (NMK_0795, A0A2R5F995)
  hydrogencarbonate + L-glutamine + 2 ATP + H2O = carbamoyl phosphate + L-glutamate + 2 ADP + phosphate + 2 H(+) [RHEA:18633]
  L-glutamine + H2O = L-glutamate + NH4(+) [RHEA:15889]
Step 1 of 3: carbamoyl-phosphate synthase (glutamine-hydrolyzing) (EC 6.3.5.5); carbamoyl-phosphate synthase (ammonia) (EC 6.3.4.16). Genes: carB (NMK_0794, A0A2R5F478)
  hydrogencarbonate + L-glutamine + 2 ATP + H2O = carbamoyl phosphate + L-glutamate + 2 ADP + phosphate + 2 H(+) [RHEA:18633]
  hydrogencarbonate + NH4(+) + 2 ATP = carbamoyl phosphate + 2 ADP + phosphate + 2 H(+) [RHEA:18029]
Step 2 of 3: aspartate carbamoyltransferase (EC 2.1.3.2). Genes: pyrB (NMK_3230, A0A2R5FCN7)
  carbamoyl phosphate + L-aspartate = N-carbamoyl-L-aspartate + phosphate + H(+) [RHEA:20013]
Step 3 of 3: dihydroorotase (EC 3.5.2.3). Genes: pyrC (NMK_0921, A0A2R5F5D7)
  (S)-dihydroorotate + H2O = N-carbamoyl-L-aspartate + H(+) [RHEA:24296]

Sub-pathway: orotate from (S)-dihydroorotate (quinone route)
Step 1 of 1: dihydroorotate dehydrogenase (quinone) (EC 1.3.5.2). Genes: pyrD (NMK_0816, A0A2R5F9B5)
  (S)-dihydroorotate + a quinone = orotate + a quinol [RHEA:30187]

Sub-pathway: UMP from orotate
Step 1 of 2: orotate phosphoribosyltransferase (EC 2.4.2.10). Genes: pyrE (NMK_1368, A0A2R5F6G1)
  orotidine 5'-phosphate + diphosphate = orotate + 5-phospho-alpha-D-ribose 1-diphosphate [RHEA:10380]
Step 2 of 2: orotidine-5'-phosphate decarboxylase (EC 4.1.1.23). Genes: pyrF (NMK_0243, A0A2R5F7Q4)
  orotidine 5'-phosphate + H(+) = UMP + CO2 [RHEA:11596]

Not placed at a step:
Other members. Genes: pyrD (NMK_2531, A0A2R5F9M0)
